Adenosylcobalamin biosynthesis in Novipirellula aureliae

Class: Cofactor biosynthesis. Proteins placed by automatic annotation (unreviewed entries).

Sub-pathway: adenosylcobalamin from cob(II)yrinate a,c-diamide
Step 2 of 7: corrinoid adenosyltransferase (EC 2.5.1.17). Genes: yvqK (Q31b_52270, A0A5C6DGK4)
  2 cob(II)yrinate a,c diamide + reduced [electron-transfer flavoprotein] + 2 ATP = 2 adenosylcob(III)yrinate a,c-diamide + 2 triphosphate + oxidized [electron-transfer flavoprotein] + 3 H(+) [RHEA:11528]
  2 cob(II)alamin + reduced [electron-transfer flavoprotein] + 2 ATP = 2 adenosylcob(III)alamin + 2 triphosphate + oxidized [electron-transfer flavoprotein] + 3 H(+) [RHEA:28671]

Not placed at a step:
Other members. Genes: cobL (Q31b_03450, A0A5C6E984)
